Terpenoid backbone biosynthesis - Garra rufa (doctor fish)
KEGG pathway grf00900
Organism: Garra rufa (doctor fish) (Eukaryotes > Animals > Fishes > Cypriniformes)
Derived from the reference map by orthology, which does not show that the pathway is active here.
Class: Metabolism > Metabolism of terpenoids and polyketides

[C10-C20 isoprenoid biosynthesis, non-plant eukaryotes (module M00367, complete in this genome)]
(1) Dimethylallyl diphosphate + Isopentenyl diphosphate => Geranyl diphosphate. Dimethylallyl diphosphate + Isopentenyl diphosphate <=> Diphosphate + Geranyl diphosphate (R01658, EC 2.5.1.1). Catalysed by farnesyl diphosphate synthase: fdps (141342942); geranylgeranyl diphosphate synthase, type III: 141326111.
(2) Geranyl diphosphate + Isopentenyl diphosphate => trans,trans-Farnesyl diphosphate. Geranyl diphosphate + Isopentenyl diphosphate <=> Diphosphate + trans,trans-Farnesyl diphosphate (R02003, EC 2.5.1.10). Catalysed by farnesyl diphosphate synthase: fdps; geranylgeranyl diphosphate synthase, type III: 141326111.
(3) trans,trans-Farnesyl diphosphate + Isopentenyl diphosphate => Geranylgeranyl diphosphate. trans,trans-Farnesyl diphosphate + Isopentenyl diphosphate <=> Diphosphate + Geranylgeranyl diphosphate (R02061, EC 2.5.1.29). Catalysed by geranylgeranyl diphosphate synthase, type III: 141326111.

[C5 isoprenoid biosynthesis, mevalonate pathway (module M00095, partly present)]
(1) Acetyl-CoA <=> Acetoacetyl-CoA. 2 Acetyl-CoA <=> CoA + Acetoacetyl-CoA (R00238, EC 2.3.1.9). Catalysed by acetyl-CoA C-acetyltransferase: acat2 (141283186), acat1 (141299202).
(2) Acetoacetyl-CoA + Acetyl-CoA => (S)-3-Hydroxy-3-methylglutaryl-CoA. (S)-3-Hydroxy-3-methylglutaryl-CoA + CoA <=> Acetyl-CoA + H2O + Acetoacetyl-CoA (R01978, EC 2.3.3.10). Catalysed by hydroxymethylglutaryl-CoA synthase: hmgcs1 (141299129).
(3) (S)-3-Hydroxy-3-methylglutaryl-CoA => (R)-Mevalonate. (R)-Mevalonate + CoA + 2 NADP+ <=> (S)-3-Hydroxy-3-methylglutaryl-CoA + 2 NADPH + 2 H+ (R02082, EC 1.1.1.34). Catalysed by hydroxymethylglutaryl-CoA reductase (NADPH): hmgcrb (141292270), hmgcra (141335667).
(4) (R)-Mevalonate => (R)-5-Phosphomevalonate. Reaction R02245. No gene is listed for this step.
(5) (R)-5-Phosphomevalonate => (R)-5-Diphosphomevalonate. ATP + (R)-5-Phosphomevalonate <=> ADP + (R)-5-Diphosphomevalonate (R03245, EC 2.7.4.2). Catalysed by phosphomevalonate kinase: pmvk (141343132).
(6) (R)-5-Diphosphomevalonate => Isopentenyl diphosphate. ATP + (R)-5-Diphosphomevalonate <=> ADP + Orthophosphate + Isopentenyl diphosphate + CO2 (R01121, EC 4.1.1.33). Catalysed by diphosphomevalonate decarboxylase: mvda (141345705).
(7) Isopentenyl diphosphate <=> Dimethylallyl diphosphate (R01123, EC 5.3.3.2). Catalysed by isopentenyl-diphosphate Delta-isomerase: idi1 (141300595).

[Further reactions]
trans,trans-Farnesyl diphosphate => ditrans,polycis-Polyprenyl diphosphate. trans,trans-Farnesyl diphosphate + n Isopentenyl diphosphate <=> ditrans,polycis-Polyprenyl diphosphate + n Diphosphate (R05556, EC 2.5.1.87). Catalysed by dehydrodolichyl diphosphate syntase complex subunit NUS1: nus1 (141348869).
trans,trans-Farnesyl diphosphate => all-trans-Decaprenyl diphosphate. trans,trans-Farnesyl diphosphate + 7 Isopentenyl diphosphate <=> all-trans-Decaprenyl diphosphate + 7 Diphosphate (R09249, EC 2.5.1.91). Catalysed by decaprenyl-diphosphate synthase subunit 1: pdss1 (141300099); decaprenyl-diphosphate synthase subunit 2: 141326215.
trans,trans-Farnesyl diphosphate => S-Farnesyl protein. trans,trans-Farnesyl diphosphate + Protein-cysteine <=> S-Farnesyl protein + Diphosphate (R09844, EC 2.5.1.58). Catalysed by protein farnesyltransferase subunit beta: fntb (141283459); protein farnesyltransferase/geranylgeranyltransferase type-1 subunit alpha: fnta (141288626).
S-Farnesyl protein => Protein C-terminal S-farnesyl-L-cysteine. S-Farnesyl protein + H2O <=> Protein C-terminal S-farnesyl-L-cysteine + Peptide (R09845, EC 3.4.24.84). Catalysed by STE24 endopeptidase: 141295584, 141295784; intramembrane prenyl-peptidase: rce1a (141332206).
Protein C-terminal S-farnesyl-L-cysteine => Protein C-terminal S-farnesyl-L-cysteine methyl ester. S-Adenosyl-L-methionine + Protein C-terminal S-farnesyl-L-cysteine <=> S-Adenosyl-L-homocysteine + Protein C-terminal S-farnesyl-L-cysteine methyl ester (R04496, EC 2.1.1.100). Catalysed by protein-S-isoprenylcysteine O-methyltransferase: icmt (141291124).
Farnesylcysteine => 2-trans,6-trans-Farnesal. Farnesylcysteine + Oxygen + H2O <=> 2-trans,6-trans-Farnesal + L-Cysteine + Hydrogen peroxide (R09562, EC 1.8.3.5, 1.8.3.6). Catalysed by prenylcysteine oxidase / farnesylcysteine lyase: pcyox1 (141299146).

[Modules complete in this genome]
C10-C20 isoprenoid biosynthesis, non-plant eukaryotes (M00367)
